Organism: Chenopodium quinoa
Source: MapMan bin assignment (PLAZA 5.0)

Genes assigned to this bin (8):
AUR62037702, AUR62037966, LOC110686559, LOC110692668, LOC110706693, LOC110709742, LOC110720839, LOC110723842

MapMan bin: Protein homeostasis > ubiquitin-proteasome system > ubiquitin-fold protein deconjugation > ubiquitin deconjugation > UBP deubiquitinase activities > deubiquitinase (UBP15-21)
Identifier: 19.2.3.1.1.6
Parent bin: Protein homeostasis > ubiquitin-proteasome system > ubiquitin-fold protein deconjugation > ubiquitin deconjugation > UBP deubiquitinase activities
